EMBL GEMs Traorella massiliensis Marseille P3110: Energy Metabolism
Organism: Traorella massiliensis Marseille P3110
5 reactions and 4 genes.
The model file names no subsystems; reactions are grouped by the subsystem or pathway that their identifiers have in BiGG, VMH, KEGG or MetaCyc, so a group may be only a fragment of its pathway.

1. Quinon:iron(III) oxidoreductase (FERIRDe)
   2 Fe3+ [extracellular space] + Ubiquinol [cytosol] -> 2 Fe2+ [extracellular space] + 2 H+ [extracellular space] + Ubiquinone [cytosol]

2. NADH dehydrogenase (NADHDH)
   3 H+ [cytosol] + Nicotinamide adenine dinucleotide - reduced [cytosol] + Ubiquinone [cytosol] -> Nicotinamide adenine dinucleotide [cytosol] + 2 H+ [extracellular space] + Ubiquinol [cytosol]
   Genes: WP_071440720.1

3. Succinate dehydrogenase cytochrome b (SUCD3)
   Flavin adenine dinucleotide reduced + Ubiquinone -> Flavin adenine dinucleotide oxidized + Ubiquinol  (cytosol)
   Genes: WP_071442003.1

4. Ferredoxin NADH linked hydrogenase (HYDFDN)
   3 H+ + Nicotinamide adenine dinucleotide - reduced + Ferredoxin (reduced form 4:2) -> 2 H2 + Nicotinamide adenine dinucleotide + Ferredoxin (oxidized form 4:2)  (cytosol)
   Genes: WP_071440719.1 and WP_071440720.1 and WP_071440727.1

5. Ferredoxin NADPH linked hydrogenase (HYDFDN2r)
   2 H2 + Nicotinamide adenine dinucleotide phosphate + Ferredoxin (oxidized form 4:2) <-> 3 H+ + Nicotinamide adenine dinucleotide phosphate - reduced + Ferredoxin (reduced form 4:2)  (cytosol)
   Genes: WP_071440719.1 and WP_071440720.1 and WP_071440727.1

Genes: WP_071440719.1, WP_071440720.1, WP_071440727.1, WP_071442003.1